Heme A biosynthesis in Sphingopyxis fribergensis

Class: Porphyrin-containing compound metabolism. Proteins placed by automatic annotation (unreviewed entries).

Sub-pathway: heme A from heme O
Step 1 of 1: heme a synthase (EC 1.17.99.9). Genes: ctaA (SKP52_03225, A0A0A7PC87)
  Fe(II)-heme o + 2 A + H2O = Fe(II)-heme a + 2 AH2 [RHEA:63388]
